Malonyl-CoA biosynthesis in Lachnoanaerobaculum umeaense

Class: Lipid metabolism. Proteins placed by automatic annotation (unreviewed entries).

Sub-pathway: malonyl-CoA from acetyl-CoA
Step 1 of 1: biotin carboxylase (EC 6.3.4.14). Genes: D4A81_11640 (A0A385Q5T4)
  N(6)-biotinyl-L-lysyl-[protein] + hydrogencarbonate + ATP = N(6)-carboxybiotinyl-L-lysyl-[protein] + ADP + phosphate + H(+) [RHEA:13501]
Step 1 of 1: acetyl-CoA carboxytransferase (EC 2.1.3.15). Genes: accD (D4A81_11635, A0A385Q2E6)
  N(6)-carboxybiotinyl-L-lysyl-[protein] + acetyl-CoA = N(6)-biotinyl-L-lysyl-[protein] + malonyl-CoA [RHEA:54728]
